Organism: Ornithinimicrobium humiphilum. Proteins placed by automatic annotation (unreviewed entries).

Other members. Genes: FB476_1658 (A0A543KNW1), FB476_2302 (A0A543KQN6)

Pathway: phospholipid metabolism (lipid metabolism) in Ornithinimicrobium humiphilum.
